Organism: Hydromonas duriensis. Proteins placed by automatic annotation (unreviewed entries).

Member: galactokinase (EC 2.7.1.6). Genes: galK (DFR44_10233, A0A4V3DK53)
  alpha-D-galactose + ATP = alpha-D-galactose 1-phosphate + ADP + H(+) [RHEA:13553]
Member: UDP-glucose--hexose-1-phosphate uridylyltransferase (EC 2.7.7.12). Genes: galT (DFR44_10232, A0A4R6YAZ5)
  alpha-D-galactose 1-phosphate + UDP-alpha-D-glucose = alpha-D-glucose 1-phosphate + UDP-alpha-D-galactose [RHEA:13989]
Member: UDP-glucose 4-epimerase (EC 5.1.3.2). Genes: DFR44_1165 (A0A4R6Y735)
  UDP-alpha-D-glucose = UDP-alpha-D-galactose [RHEA:22168]

Pathway: galactose metabolism (carbohydrate metabolism) in Hydromonas duriensis.
